Organism: Daphnia pulex. Proteins placed by automatic annotation (unreviewed entries).

Other members. Genes: DAPPUDRAFT_190546 (E9FSV8), DAPPUDRAFT_16808 (E9GZZ7), DAPPUDRAFT_231678 (E9HEX6), EOG090X09NN (A0A4Y7MU13)

Pathway: GDP-L-fucose biosynthesis via de novo pathway (nucleotide-sugar biosynthesis) in Daphnia pulex.
